Oxidative phosphorylation - Chitinirhabdus sediminis
KEGG pathway cses00190
Organism: Chitinirhabdus sediminis (Prokaryotes > Bacteria > Betaproteobacteria > Chitinirhabdus)
The steps and any description are KEGG's general ones. This genome's genes are matched to them by orthology.
Only part of this genome's gene assignments is listed here.
Class: Metabolism > Energy metabolism

## Reactions
- Ubiquinone + NADH + H+ => Ubiquinol + NAD+. Ubiquinone + NADH + H+ + 4 H+ <=> Ubiquinol + NAD+ + 4 H+ (R11945, EC 7.1.1.2). Catalysed by NADH-quinone oxidoreductase subunit F: nuoF (ACTSKR_14240); NADH-quinone oxidoreductase subunit H: nuoH (ACTSKR_14230); NADH-quinone oxidoreductase subunit I: nuoI (ACTSKR_14225); NADH-quinone oxidoreductase subunit K: nuoK (ACTSKR_14215).

## Other genes on the map
- atpA (ACTSKR_00875): F-type H+/Na+-transporting ATPase subunit alpha [K02111; EC 7.1.2.2, 7.2.2.1]
- atpD (ACTSKR_00865): F-type H+/Na+-transporting ATPase subunit beta [K02112; EC 7.1.2.2, 7.2.2.1]

## Modules complete in this genome
- NADH:quinone oxidoreductase, prokaryotes (M00144)
- F-type ATPase, prokaryotes and chloroplasts (M00157)
